Photobacterium_phosphoreum_S17_bc13_testmultiplegenomes (TheMEMOLab/SalmonMicrobialGenomeAtlas_SMGA): Valine, leucine and isoleucine degradation
Organism: Photobacterium phosphoreum
8 reactions and 7 genes.
The model file names no subsystems; reactions are grouped by the subsystem or pathway that their identifiers have in BiGG, VMH, KEGG or MetaCyc, so a group may be only a fragment of its pathway.

- Acetyl-CoA + Propanoyl-CoA <=> Coenzyme A + 2-Methyl-3-acetoacetyl-CoA in the cytosol. acetyl CoA propanoyl CoA 2 C acetyltransferase (EC 2.3.1.16, 2.3.1.9), encoded by Photobacterium_phosphoreum_S17_bc13__testmultiplegenomes.RAST.CDS.2003 or Photobacterium_phosphoreum_S17_bc13__testmultiplegenomes.RAST.CDS.4336 or Photobacterium_phosphoreum_S17_bc13__testmultiplegenomes.RAST.CDS.2813.
- Nicotinamide adenine dinucleotide + (S)-3-Hydroxy-2-methylbutyryl-CoA <=> H+ + Nicotinamide adenine dinucleotide - reduced + 2-Methyl-3-acetoacetyl-CoA in the cytosol. 2S 3S 3 hydroxy 2 methylbutanoyl CoA NAD plus oxidoreductase (EC 1.1.1.178, 1.1.1.35), encoded by Photobacterium_phosphoreum_S17_bc13__testmultiplegenomes.RAST.CDS.2814 or Photobacterium_phosphoreum_S17_bc13__testmultiplegenomes.RAST.CDS.2002.
- 2-Oxoglutarate + L-Leucine <=> L-Glutamate + 4-Methyl-2-oxopentanoate in the cytosol. L Leucine 2 oxoglutarate aminotransferase (EC 2.6.1.42, 2.6.1.6, 2.6.1.67), encoded by Photobacterium_phosphoreum_S17_bc13__testmultiplegenomes.RAST.CDS.2052.
- 2-Oxoglutarate + L-Valine <=> L-Glutamate + 3-Methyl-2-oxobutanoate in the cytosol. L Valine 2 oxoglutarate aminotransferase (EC 2.6.1.42, 2.6.1.6), encoded by Photobacterium_phosphoreum_S17_bc13__testmultiplegenomes.RAST.CDS.2052.
- 2-Oxoglutarate + L-Isoleucine <=> L-Glutamate + (S)-3-Methyl-2-oxopentanoate in the cytosol. L Isoleucine 2 oxoglutarate aminotransferase (EC 2.6.1.42), encoded by Photobacterium_phosphoreum_S17_bc13__testmultiplegenomes.RAST.CDS.2052.
- (S)-3-Hydroxy-2-methylbutyryl-CoA <=> H2O + Trans-2-Methylbut-2-enoyl-CoA in the cytosol. 2S 3S 3 Hydroxy 2 methylbutanoyl CoA hydro liase (EC 4.2.1.17), encoded by Photobacterium_phosphoreum_S17_bc13__testmultiplegenomes.RAST.CDS.2002 or Photobacterium_phosphoreum_S17_bc13__testmultiplegenomes.RAST.CDS.2814.
- H2O + 2-Methylprop-2-enoyl-CoA <=> (S)-3-Hydroxyisobutyryl-CoA in the cytosol. S 3 Hydroxyisobutyryl CoA hydro lyase (EC 4.2.1.17), encoded by Photobacterium_phosphoreum_S17_bc13__testmultiplegenomes.RAST.CDS.2814 or Photobacterium_phosphoreum_S17_bc13__testmultiplegenomes.RAST.CDS.2002.
- H2O + (S)-3-Hydroxyisobutyryl-CoA => H+ + Coenzyme A + 3-Hydroxy-2-methylpropanoate in the cytosol. S 3 Hydroxyisobutyryl CoA hydrolase (EC 3.1.2.4), encoded by Photobacterium_phosphoreum_S17_bc13__testmultiplegenomes.RAST.CDS.3758.